# Bacterial chemotaxis - Pigmentibacter sp. JX0631
KEGG pathway pij02030
Organism: Pigmentibacter sp. JX0631 (Prokaryotes > Bacteria > Bdellovibrionota > Pigmentibacter)
Projected from a reference pathway through KEGG orthologs, so not all of it need apply to this organism.
Class: Cellular Processes > Cell motility

Chemotaxis is the process by which cells sense chemical gradients in their environment and then move towards more favorable conditions. In chemotaxis, events at the receptors control autophosphorylation of the CheA histidine kinase, and the phosphohistidine is the substrate for the response regulator CheY, which catalyzes the transfer of the phosphoryl group to a conserved aspartate. The resulting CheY-P can interact with the switch mechanism in the motor. This interaction causes a change in behavior, such as in direction or speed of rotation of flagella.

[Interactions and regulation (reference wiring, genes placed by orthology)]
QEJ31_00395 [cheA] group (QEJ31_00395 [cheA], QEJ31_02840 [cheA], QEJ31_05765 [cheA], QEJ31_11415 [cheA], QEJ31_00060 [cheA]) activates QEJ31_00410 [cheY] group (QEJ31_00410 [cheY], QEJ31_01705 [cheY], QEJ31_09120 [cheY], QEJ31_11395 [cheY], QEJ31_14160 [cheY]), cheB/QEJ31_13975 [cheB] and QEJ31_00390 [cheV]/QEJ31_15460 [cheV] by phosphorylation.
cheB/QEJ31_13975 [cheB] activates and inhibits QEJ31_03475 [mcp] group (QEJ31_03475 [mcp], QEJ31_08060 [mcp], QEJ31_08065 [mcp], QEJ31_08070 [mcp], QEJ31_11400 [mcp], QEJ31_12370 [mcp], QEJ31_12375 [mcp], QEJ31_12380 [mcp], QEJ31_12775 [mcp], QEJ31_13480 [mcp], QEJ31_13485 [mcp]) by demethylation.
QEJ31_03475 [mcp] group activates the complex of QEJ31_00405 [cheW] group (QEJ31_00405 [cheW], QEJ31_02845 [cheW], QEJ31_05745 [cheW], QEJ31_05755 [cheW], QEJ31_11420 [cheW], QEJ31_00055 [cheW]) + QEJ31_00395 [cheA] group.
QEJ31_00410 [cheY] group acts indirectly on the complex of fliN + fliM + fliG/QEJ31_15345 [fliG].
The complex of fliN + fliM + fliG/QEJ31_15345 [fliG] acts indirectly on the complex of QEJ31_08825 [motA] + QEJ31_08820 [motB].
QEJ31_05750 [cheR] group (QEJ31_05750 [cheR], QEJ31_11435 [cheR], QEJ31_11580 [cheR], QEJ31_14125 [cheR]) activates and inhibits QEJ31_03475 [mcp] group by methylation.
fliN inhibits QEJ31_00410 [cheY] group by dephosphorylation.
D-Ribose activates QEJ31_04710 [rbsB]/QEJ31_05580 [rbsB]/QEJ31_12555 [rbsB].

[Genes]
QEJ31_03475: methyl-accepting chemotaxis protein [K03406]
QEJ31_08060: methyl-accepting chemotaxis protein [K03406]
QEJ31_08065: methyl-accepting chemotaxis protein [K03406]
QEJ31_08070: methyl-accepting chemotaxis protein [K03406]
QEJ31_11400: PAS domain-containing methyl-accepting chemotaxis protein [K03406]
QEJ31_12370: methyl-accepting chemotaxis protein [K03406]
QEJ31_12375: methyl-accepting chemotaxis protein [K03406]
QEJ31_12380: methyl-accepting chemotaxis protein [K03406]
QEJ31_12775: cache domain-containing protein [K03406]
QEJ31_13480: cache domain-containing protein [K03406]
QEJ31_13485: cache domain-containing protein [K03406]
QEJ31_04710: substrate-binding domain-containing protein [K10439]
QEJ31_05580: hypothetical protein [K10439]
QEJ31_12555: substrate-binding domain-containing protein [K10439]
QEJ31_00395: chemotaxis protein CheA [K03407; EC 2.7.13.3]
QEJ31_02840: chemotaxis protein CheA [K03407; EC 2.7.13.3]
QEJ31_05765: hybrid sensor histidine kinase/response regulator [K03407; EC 2.7.13.3]
QEJ31_11415: chemotaxis protein CheW [K03407; EC 2.7.13.3]
QEJ31_00060: Hpt domain-containing protein [K03407; EC 2.7.13.3]
QEJ31_00405: chemotaxis protein CheW [K03408]
QEJ31_02845: chemotaxis protein CheW [K03408]
QEJ31_05745: chemotaxis protein CheW [K03408]
QEJ31_05755: chemotaxis protein CheW [K03408]
QEJ31_11420: chemotaxis protein CheW [K03408]
QEJ31_00055: chemotaxis protein CheW [K03408]
QEJ31_00410: response regulator [K03413]
QEJ31_01705: response regulator [K03413]
QEJ31_09120: response regulator [K03413]
QEJ31_11395: response regulator [K03413]
QEJ31_14160: response regulator [K03413]
cheB (QEJ31_00385): chemotaxis-specific protein-glutamate methyltransferase CheB [K03412; EC 3.1.1.61, 3.5.1.44]
cheB (QEJ31_05770): chemotaxis-specific protein-glutamate methyltransferase CheB [K03412; EC 3.1.1.61, 3.5.1.44]
cheB (QEJ31_11425): chemotaxis-specific protein-glutamate methyltransferase CheB [K03412; EC 3.1.1.61, 3.5.1.44]
QEJ31_13975: chemotaxis response regulator protein-glutamate methylesterase [K03412; EC 3.1.1.61, 3.5.1.44]
QEJ31_00390: chemotaxis protein [K03415]
QEJ31_15460: chemotaxis protein [K03415]
QEJ31_05750: CheR family methyltransferase [K00575; EC 2.1.1.80]
QEJ31_11435: protein-glutamate O-methyltransferase CheR [K00575; EC 2.1.1.80]
QEJ31_11580: protein-glutamate O-methyltransferase CheR [K00575; EC 2.1.1.80]
QEJ31_14125: CheR family methyltransferase [K00575; EC 2.1.1.80]
fliG (QEJ31_13055): flagellar motor switch protein FliG [K02410]
QEJ31_15345: FliG C-terminal domain-containing protein [K02410]
fliM (QEJ31_09065): flagellar motor switch protein FliM [K02416]
fliN (QEJ31_09070): flagellar motor switch protein FliN [K02417]
QEJ31_08825: MotA/TolQ/ExbB proton channel family protein [K02556]
QEJ31_08820: flagellar motor protein MotB [K02557]
